Organism: Fictibacillus enclensis. Proteins placed by automatic annotation (unreviewed entries).

Sub-pathway: D-glyceraldehyde 3-phosphate and acetaldehyde from 2-deoxy-alpha-D-ribose 1-phosphate
Step 2 of 2: deoxyribose-phosphate aldolase (EC 4.1.2.4). Genes: deoC (AS030_19035, A0A0V8J2J4), deoC (AS030_10070, A0A0V8JFE8)
  2-deoxy-D-ribose 5-phosphate = D-glyceraldehyde 3-phosphate + acetaldehyde [RHEA:12821]

Pathway: 2-deoxy-D-ribose 1-phosphate degradation (carbohydrate degradation) in Fictibacillus enclensis.
